# Bacterial chemotaxis - Vibrio spartinae
KEGG pathway vsr02030
Organism: Vibrio spartinae (Prokaryotes > Bacteria > other Gammaproteobacteria > Vibrio)
Genes are placed on KEGG's reference pathway by orthology. The organism may not use every step.
Class: Cellular Processes > Cell motility

Chemotaxis is the process by which cells sense chemical gradients in their environment and then move towards more favorable conditions. In chemotaxis, events at the receptors control autophosphorylation of the CheA histidine kinase, and the phosphohistidine is the substrate for the response regulator CheY, which catalyzes the transfer of the phosphoryl group to a conserved aspartate. The resulting CheY-P can interact with the switch mechanism in the motor. This interaction causes a change in behavior, such as in direction or speed of rotation of flagella.

[Interactions and regulation (reference wiring, genes placed by orthology)]
cheA activates cheY_1/cheY_2, cheB1 and cheV_1 group (cheV_1, cheV_2, cheV_3, cheV_4) by phosphorylation.
cheB1 activates and inhibits mcpB_1 group (mcpB_1, mcpB_2, trg, mcp4_1, mcp4_2, mcp4_3, mcpB_3, mcpB_4, mcp4_5, tar_1, mcp4_6, yoaH_1, mcpB_6, yoaH_2, mcpB_7, mcp3, mcpB_8, mcpB_9, mcp4_7, mcp4_8, mcp2, mcp4_9, mcpB_10, tsr_1, mcp4_10, yoaH_3, mcpB_12, bdlA_1, tar_2, tsr_2, mcpB_13, yoaH_4, mcp4_11, mcpB_14, bdlA_2, mcp1) and aer_1/aer_3 by demethylation.
aer_1/aer_3 activates the complex of cheW/Vspart_02324 [cheW] + cheA.
mcpB_1 group activates the complex of cheW/Vspart_02324 [cheW] + cheA.
cheY_1/cheY_2 acts indirectly on the complex of fliN + fliM + fliG.
cheY_1/cheY_2 dissociates from Vspart_02143 [cheC].
The complex of fliN + fliM + fliG acts indirectly on the complex of pomA + yiaD_1.
cheR activates and inhibits mcpB_1 group and aer_1/aer_3 by methylation.
Vspart_02328 [cheZ] inhibits cheY_1/cheY_2 by dephosphorylation.
cheX inhibits cheY_1/cheY_2 by dephosphorylation.
fliN inhibits cheY_1/cheY_2 by dephosphorylation.
Maltose activates malE.
D-Ribose activates rbsB_1 group (rbsB_1, rbsB_2, Vspart_00578 [rbsB], Vspart_01208 [rbsB]).

[Genes]
mcpB_1 (Vspart_00045): Methyl-accepting chemotaxis protein McpB [K03406]
mcpB_2 (Vspart_00071): Methyl-accepting chemotaxis protein McpB [K03406]
trg (Vspart_00093): Ribose and galactose chemoreceptor protein [K03406]
mcp4_1 (Vspart_00142): Methyl-accepting chemotaxis protein 4 [K03406]
mcp4_2 (Vspart_00529): Methyl-accepting chemotaxis protein 4 [K03406]
mcp4_3 (Vspart_00910): Methyl-accepting chemotaxis protein 4 [K03406]
mcpB_3 (Vspart_01133): Methyl-accepting chemotaxis protein McpB [K03406]
mcpB_4 (Vspart_01253): Methyl-accepting chemotaxis protein McpB [K03406]
mcp4_5 (Vspart_01327): Methyl-accepting chemotaxis protein 4 [K03406]
tar_1 (Vspart_01554): Aspartate chemoreceptor protein [K03406]
mcp4_6 (Vspart_01604): Methyl-accepting chemotaxis protein 4 [K03406]
yoaH_1 (Vspart_01713): Putative methyl-accepting chemotaxis protein YoaH [K03406]
mcpB_6 (Vspart_01783): Methyl-accepting chemotaxis protein McpB [K03406]
yoaH_2 (Vspart_01848): Putative methyl-accepting chemotaxis protein YoaH [K03406]
mcpB_7 (Vspart_01914): Methyl-accepting chemotaxis protein McpB [K03406]
mcp3 (Vspart_02188): Methyl-accepting chemotaxis protein 3 [K03406]
mcpB_8 (Vspart_02416): Methyl-accepting chemotaxis protein McpB [K03406]
mcpB_9 (Vspart_02639): Methyl-accepting chemotaxis protein McpB [K03406]
mcp4_7 (Vspart_03142): Methyl-accepting chemotaxis protein 4 [K03406]
mcp4_8 (Vspart_03149): Methyl-accepting chemotaxis protein 4 [K03406]
mcp2 (Vspart_03477): Methyl-accepting chemotaxis protein 2 [K03406]
mcp4_9 (Vspart_03483): Methyl-accepting chemotaxis protein 4 [K03406]
mcpB_10 (Vspart_03648): Methyl-accepting chemotaxis protein McpB [K03406]
tsr_1 (Vspart_03666): Serine chemoreceptor protein [K03406]
mcp4_10 (Vspart_03755): Methyl-accepting chemotaxis protein 4 [K03406]
yoaH_3 (Vspart_03823): Putative methyl-accepting chemotaxis protein YoaH [K03406]
mcpB_12 (Vspart_03900): Methyl-accepting chemotaxis protein McpB [K03406]
bdlA_1 (Vspart_03905): Chemotaxis regulator BdlA [K03406]
tar_2 (Vspart_03958): Aspartate chemoreceptor protein [K03406]
tsr_2 (Vspart_04143): Serine chemoreceptor protein [K03406]
mcpB_13 (Vspart_04262): Methyl-accepting chemotaxis protein McpB [K03406]
yoaH_4 (Vspart_04351): Putative methyl-accepting chemotaxis protein YoaH [K03406]
mcp4_11 (Vspart_04376): Methyl-accepting chemotaxis protein 4 [K03406]
mcpB_14 (Vspart_04377): Methyl-accepting chemotaxis protein McpB [K03406]
bdlA_2 (Vspart_04395): Chemotaxis regulator BdlA [K03406]
mcp1 (Vspart_04408): Methyl-accepting chemotaxis protein 1 [K03406]
aer_1 (Vspart_00847): Aerotaxis receptor [K03776]
aer_3 (Vspart_03896): Aerotaxis receptor [K03776]
malE (Vspart_01961): Maltodextrin-binding protein [K10108]
Vspart_00578: rhamnose ABC transporter, rhamnose-binding protein [K10439]
Vspart_01208: autoinducer 2-binding protein lsrB [K10439]
rbsB_1 (Vspart_04080): D-ribose-binding periplasmic protein precursor [K10439]
rbsB_2 (Vspart_04264): D-ribose-binding periplasmic protein precursor [K10439]
cheA (Vspart_02327): Chemotaxis protein CheA [K03407; EC 2.7.13.3]
cheW (Vspart_02323): Chemotaxis protein CheW [K03408]
Vspart_02324: CheW-like domain protein [K03408]
cheY_1 (Vspart_02144): Chemotaxis protein CheY [K03413]
cheY_2 (Vspart_02329): Chemotaxis protein CheY [K03413]
Vspart_02143: flagellar motor switch protein [K03410]
Vspart_02328: chemotaxis regulator CheZ [K03414]
cheX (Vspart_03046): CheY-P phosphatase CheX [K03409]
cheB1 (Vspart_02326): Chemotaxis response regulator protein-glutamate methylesterase of group 1 operon [K03412; EC 3.1.1.61, 3.5.1.44]
cheV_1 (Vspart_01972): Chemotaxis protein CheV [K03415]
cheV_2 (Vspart_02210): Chemotaxis protein CheV [K03415]
cheV_3 (Vspart_02463): Chemotaxis protein CheV [K03415]
cheV_4 (Vspart_04396): Chemotaxis protein CheV [K03415]
cheR (Vspart_02462): Chemotaxis protein methyltransferase [K00575; EC 2.1.1.80]
fliG (Vspart_02385): Flagellar motor switch protein FliG [K02410]
fliM (Vspart_02379): Flagellar motor switch protein FliM [K02416]
fliN (Vspart_02378): Flagellar motor switch protein FliN [K02417]
pomA (Vspart_00927): Chemotaxis protein PomA [K02556]
yiaD_1 (Vspart_00928): Inner membrane lipoprotein YiaD precursor [K02557]
